Glutathione metabolism - Macrococcoides canis
KEGG pathway mcak00480
Organism: Macrococcoides canis (Prokaryotes > Bacteria > Bacilli > Macrococcoides)
Genes are placed on KEGG's reference pathway by orthology. The organism may not use every step.
Class: Metabolism > Metabolism of other amino acids

[Reactions]
* 5-Oxoproline => L-Glutamate. ATP + 5-Oxoproline + 2 H2O <=> ADP + Orthophosphate + L-Glutamate (R00251, EC 3.5.2.9). Catalysed by 5-oxoprolinase (ATP-hydrolysing) subunit A: MCCS_19180.
* Glutathione => Glutathione disulfide. Hydrogen peroxide + 2 Glutathione <=> Glutathione disulfide + 2 H2O (R00274, EC 1.11.1.9). Catalysed by glutathione peroxidase: MCCS_11360.
* NADP+ => NADPH. Isocitrate + NADP+ <=> 2-Oxoglutarate + CO2 + NADPH + H+ (R00267, EC 1.1.1.42). Catalysed by isocitrate dehydrogenase: icd (MCCS_17750).
* NADP+ => NADPH. 6-Phospho-D-gluconate + NADP+ <=> D-Ribulose 5-phosphate + CO2 + NADPH + H+ (R01528, EC 1.1.1.44). Catalysed by 6-phosphogluconate dehydrogenase: gnd (MCCS_13480).
* NADP+ => NADPH. beta-D-Glucose 6-phosphate + NADP+ <=> D-Glucono-1,5-lactone 6-phosphate + NADPH + H+ (R02736, EC 1.1.1.363, 1.1.1.49). Catalysed by glucose-6-phosphate 1-dehydrogenase: zwf (MCCS_13450).
* Putrescine => Spermidine. S-Adenosylmethioninamine + Putrescine <=> 5'-Methylthioadenosine + Spermidine (R01920, EC 2.5.1.16). Catalysed by spermidine synthase: speE (MCCS_21210).
* Cadaverine => Aminopropylcadaverine. S-Adenosylmethioninamine + Cadaverine <=> 5'-Methylthioadenosine + Aminopropylcadaverine (R08359, EC 2.5.1.16). Catalysed by spermidine synthase: speE.
